# Nucleotide metabolism > pyrimidines > catabolism > pseudouridine catabolic pathway > pseudouridine monophosphate glycosylase (PUMY)

Organism: Schrenkiella parvula
Source: MapMan bin assignment (PLAZA 5.0)

Genes assigned to this bin (1):
- Sp1g37360

Identifier: 6.2.4.7.2
Parent bin: Nucleotide metabolism > pyrimidines > catabolism > pseudouridine catabolic pathway
